# F511_23718 targets

Organism: Dorcoceras hygrometricum
Source: PlantRegMap
Method: promoter motif matches that lie in conserved elements or pass the FunTFBS conservation filter

Targets with a functional binding site (FunTFBS) (7):
F511_25399 F511_03875 F511_28563 F511_11271 F511_36158 F511_34535 F511_23592

Targets with a motif in a conserved element (35):
F511_30817 F511_17067 F511_23598 F511_32997 F511_10646 F511_31487 F511_07521 F511_11985 F511_00358 F511_34239 F511_30384 F511_12101 F511_28877 F511_27117 F511_18422 F511_05245 F511_39683 F511_24226 F511_37315 F511_36550 F511_01812 F511_42838 F511_01302 F511_07042 F511_12200
F511_31948 F511_28026 F511_30200 F511_10374 F511_11214 F511_09301 F511_39654 F511_29410 F511_06210 F511_19831
